Pancreatic cancer - Neophocaena asiaeorientalis asiaeorientalis (Yangtze finless porpoise)
KEGG pathway nasi05212
Organism: Neophocaena asiaeorientalis asiaeorientalis (Yangtze finless porpoise) (Eukaryotes > Animals > Mammals > Artiodactyla)
Projected from a reference pathway through KEGG orthologs, so not all of it need apply to this organism.
Class: Human Diseases > Cancer: specific types

Infiltrating ductal adenocarcinoma is the most common malignancy of the pancreas. When most investigators use the term 'pancreatic cancer' they are referring to pancreatic ductal adenocarcinoma (PDA). Normal duct epithelium progresses to infiltrating cancer through a series of histologically defined precursors (PanINs). The overexpression of HER-2/neu and activating point mutations in the K-ras gene occur early, inactivation of the p16 gene at an intermediate stage, and the inactivation of p53, SMAD4, and BRCA2 occur relatively late. Activated K-ras engages multiple effector pathways. Although EGF receptors are conventionally regarded as upstream activators of RAS proteins, they can also act as RAS signal transducers via RAS-induced autocrine activation of the EGFR family ligands. Moreover, PDA shows extensive genomic instability and aneuploidy. Telomere attrition and mutations in p53 and BRCA2 are likely to contribute to these phenotypes. Inactivation of the SMAD4 tumour suppressor gene leads to loss of the inhibitory influence of the transforming growth factor-beta signalling pathway.

Interactions and regulation (reference wiring, genes placed by orthology):
- KRAS activates PIK3CD group (PIK3CD, PIK3CB, PIK3CA, PIK3R3, PIK3R1, PIK3R2), BRAF/RAF1/ARAF and RALGDS.
- BRAF/RAF1/ARAF activates MAP2K1 by phosphorylation.
- MAP2K1 activates MAPK3/MAPK1 and MAPK8/MAPK10/MAPK9 by phosphorylation.
- RALGDS activates RALA/RALB.
- RALA/RALB activates RALBP1 and PLD1/PLD2.
- PLD1/PLD2 activates Phosphatidate.
- RALBP1 inhibits RAC1 group (RAC1, CDC42, RAC2, RAC3).
- Phosphatidylinositol-3,4,5-trisphosphate activates PIK3CD group, ARHGEF6 and AKT3/AKT1/AKT2.
- ARHGEF6 activates RAC1/RAC2/RAC3.
- RAC1/RAC2/RAC3 activates NFKB1/RELA.
- AKT3/AKT1/AKT2 activates CHUK/IKBKB/IKBKG by phosphorylation.
- AKT3/AKT1/AKT2 inhibits BAD and CASP9 by phosphorylation.
- BAD inhibits BCL2L1.
- CHUK/IKBKB/IKBKG activates NFKB1/RELA.
- TGFA activates EGFR.
- EGFR binds ERBB2.
- EGF activates EGFR.
- The complex of ERBB2 + EGFR activates JAK1.
- The complex of ERBB2 + EGFR acts indirectly on PIK3CD group.
- PIK3CD group activates Phosphatidylinositol-3,4,5-trisphosphate.
- AKT3/AKT1/AKT2 activates BCL2L1.
- AKT3/AKT1/AKT2 acts indirectly on NFKB1/RELA.
- AKT3/AKT1/AKT2 activates MTOR by phosphorylation.
- MTOR activates RPS6KB2/RPS6KB1.
- NFKB1/RELA induces expression of VEGFA.
- JAK1 activates STAT3 and STAT1 by phosphorylation.
- STAT1 induces expression of VEGFA.
- STAT3 induces expression of VEGFA.
- 112415059 [CDKN2A] dissociates from CDK4/CDK6 (missing interaction).
- CDK4/CDK6 binds CCND1.
- TP53 has lost its interaction with CDKN1A, GADD45G/GADD45A/GADD45B, BAX, BAK1, DDB2 and POLK.
- The complex of CDK4/CDK6 + CCND1 phosphorylates RB1.
- RB1 dissociates from E2F1/E2F2/E2F3.
- TGFB1/TGFB2/TGFB3 activates the complex of TGFBR1 + TGFBR2.
- The complex of TGFBR1 + TGFBR2 activates SMAD2/SMAD3 by phosphorylation.
- SMAD2/SMAD3 binds SMAD4.
- TGFBR1 binds TGFBR2.
- BRCA2 binds RAD51.

Genes:
- PIK3CD (112402798): phosphatidylinositol 4,5-bisphosphate 3-kinase catalytic subunit delta isoform isoform X1 [K00922; EC 2.7.1.153]
- PIK3CB (112403325): phosphatidylinositol 4,5-bisphosphate 3-kinase catalytic subunit beta isoform [K00922; EC 2.7.1.153]
- PIK3CA (112406349): LOW QUALITY PROTEIN: phosphatidylinositol 4,5-bisphosphate 3-kinase catalytic subunit alpha isoform [K00922; EC 2.7.1.153]
- PLD1 (112392372): phospholipase D1 isoform X1 [K01115; EC 3.1.4.4]
- PLD2 (112394504): phospholipase D2 [K01115; EC 3.1.4.4]
- CDK4 (112394295): cyclin-dependent kinase 4 isoform X1 [K02089; EC 2.7.11.22]
- CDK6 (112414528): cyclin-dependent kinase 6 [K02091; EC 2.7.11.22]
- BAD (112402326): bcl2-associated agonist of cell death [K02158]
- BAX (112415661): apoptosis regulator BAX [K02159]
- NFKB1 (112393728): nuclear factor NF-kappa-B p105 subunit isoform X1 [K02580]
- PIK3R3 (112400438): phosphatidylinositol 3-kinase regulatory subunit gamma [K02649]
- PIK3R1 (112404930): phosphatidylinositol 3-kinase regulatory subunit alpha isoform X1 [K02649]
- PIK3R2 (112414874): phosphatidylinositol 3-kinase regulatory subunit beta [K02649]
- POLK (112391413): DNA polymerase kappa [K03511; EC 2.7.7.7]
- EGF (112397683): pro-epidermal growth factor isoform X1 [K04357]
- EGFR (112412693): epidermal growth factor receptor isoform X1 [K04361; EC 2.7.10.1]
- BRAF (112398096): serine/threonine-protein kinase B-raf isoform X1 [K04365; EC 2.7.11.1]
- RAF1 (112407243): RAF proto-oncogene serine/threonine-protein kinase isoform X1 [K04366; EC 2.7.11.1]
- MAP2K1 (112393112): dual specificity mitogen-activated protein kinase kinase 1 [K04368; EC 2.7.12.2]
- MAPK3 (112399342): mitogen-activated protein kinase 3 [K04371; EC 2.7.11.24]
- MAPK1 (112412232): mitogen-activated protein kinase 1 [K04371; EC 2.7.11.24]
- TGFBR2 (112398737): TGF-beta receptor type-2 [K04388; EC 2.7.11.30]
- RAC1 (112399896): ras-related C3 botulinum toxin substrate 1 [K04392]
- CDC42 (112414286): cell division control protein 42 homolog [K04393]
- CASP9 (112402819): caspase-9 [K04399; EC 3.4.22.62]
- GADD45G (112390848): growth arrest and DNA damage-inducible protein GADD45 gamma [K04402]
- GADD45A (112392793): growth arrest and DNA damage-inducible protein GADD45 alpha [K04402]
- GADD45B (112396403): growth arrest and DNA damage-inducible protein GADD45 beta [K04402]
- MAPK8 (112395723): mitogen-activated protein kinase 8 isoform X1 [K04440; EC 2.7.11.24]
- MAPK10 (112412478): mitogen-activated protein kinase 10 isoform X1 [K04440; EC 2.7.11.24]
- MAPK9 (112413113): mitogen-activated protein kinase 9 isoform X1 [K04440; EC 2.7.11.24]
- TP53 (112401891): cellular tumor antigen p53 [K04451]
- AKT3 (112405757): RAC-gamma serine/threonine-protein kinase isoform X1 [K04456; EC 2.7.11.1]
- AKT1 (112408453): RAC-alpha serine/threonine-protein kinase [K04456; EC 2.7.11.1]
- AKT2 (112415459): RAC-beta serine/threonine-protein kinase [K04456; EC 2.7.11.1]
- CHUK (112392983): inhibitor of nuclear factor kappa-B kinase subunit alpha isoform X1 [K04467; EC 2.7.11.10]
- RAD51 (112391207): DNA repair protein RAD51 [K04482]
- SMAD2 (112407460): mothers against decapentaplegic homolog 2 [K04500]
- SMAD4 (112407459): mothers against decapentaplegic homolog 4 isoform X1 [K04501]
- CCND1 (112402178): G1/S-specific cyclin-D1 [K04503]
- BCL2L1 (112398447): bcl-2-like protein 1 isoform X1 [K04570]
- TGFBR1 (112392633): TGF-beta receptor type-1 isoform X1 [K04674; EC 2.7.11.30]
- RPS6KB2 (112402503): ribosomal protein S6 kinase beta-2 [K04688; EC 2.7.11.1]
- RPS6KB1 (112408022): ribosomal protein S6 kinase beta-1 isoform X1 [K04688; EC 2.7.11.1]
- STAT3 (112399936): signal transducer and activator of transcription 3 isoform X1 [K04692]
- RELA (112402272): transcription factor p65 [K04735]
- ERBB2 (112398419): receptor tyrosine-protein kinase erbB-2 [K05083; EC 2.7.10.1]
- VEGFA (112413893): vascular endothelial growth factor A [K05448]
- ARHGEF6 (112409776): Rho guanine nucleotide exchange factor 6 [K05729]
- RB1 (112406557): retinoblastoma-associated protein [K06618]
- E2F3 (112396632): transcription factor E2F3 [K06620]
- 112415059: cyclin-dependent kinase inhibitor 2A-like [K06621]
- CDKN1A (112414074): cyclin-dependent kinase inhibitor 1 [K06625]
- MTOR (112402675): serine/threonine-protein kinase mTOR isoform X1 [K07203; EC 2.7.11.1]
- IKBKB (112413114): inhibitor of nuclear factor kappa-B kinase subunit beta isoform X1 [K07209; EC 2.7.11.10]
- IKBKG (112400454): NF-kappa-B essential modulator isoform X1 [K07210]
- KRAS (112391643): GTPase KRas isoform X1 [K07827]
- RALA (112403276): ras-related protein Ral-A [K07834]
- RALB (112409213): ras-related protein Ral-B isoform X1 [K07835]
- RAC2 (112410787): ras-related C3 botulinum toxin substrate 2 [K07860]
- RAC3 (112410198): ras-related C3 botulinum toxin substrate 3 [K07861]
- RALGDS (112411278): ral guanine nucleotide dissociation stimulator isoform X1 [K08732]
- RALBP1 (112412290): RalA-binding protein 1 [K08773]
- TGFA (112407200): protransforming growth factor alpha isoform X1 [K08774]
- BRCA2 (112406530): breast cancer 2 susceptibility protein [K08775]
- ARAF (112402589): serine/threonine-protein kinase A-Raf isoform X1 [K08845; EC 2.7.11.1]
- E2F2 (112414298): transcription factor E2F2 isoform X1 [K09389]
- DDB2 (112402084): DNA damage-binding protein 2 isoform X1 [K10140]
- JAK1 (112412959): tyrosine-protein kinase JAK1 [K11217; EC 2.7.10.2]
- STAT1 (112392137): signal transducer and activator of transcription 1-alpha/beta [K11220]
- TGFB1 (112415266): transforming growth factor beta-1 isoform X1 [K13375]
- TGFB2 (112395811): transforming growth factor beta-2 isoform X1 [K13376]
- TGFB3 (112394874): transforming growth factor beta-3 [K13377]
- BAK1 (112414038): bcl-2 homologous antagonist/killer isoform X1 [K14021]
- E2F1 (112398484): transcription factor E2F1 [K17454]
- SMAD3 (112393136): mothers against decapentaplegic homolog 3 isoform X1 [K23605]
